phenylalanine biosynthesis I

Organism: Streptococcus pneumoniae D39
Source: SPNE373153Cyc 17.0 (computationally predicted pathway/genome database)

Reactions in order:
1. chorismate => prephenate (EC 5.4.99.5; CHORISMATEMUT-RXN)
   enzyme: orf, encoded by SPD_1151; located in cytoplasm
2. H+ + prephenate => 2-oxo-3-phenylpropanoate + H2O + CO2 (EC 4.2.1.51; PREPHENATEDEHYDRAT-RXN)
   enzyme: prephenate dehydratase, encoded by SPD_1203; located in cytoplasm
3. 2-oxo-3-phenylpropanoate + L-glutamate => L-phenylalanine + 2-oxoglutarate (EC 2.6.1.57; PHEAMINOTRANS-RXN)
   enzyme: aromatic amino acid aminotransferase, encoded by araT (SPD_0041); located in cytoplasm

Genes (3): SPD_1151, SPD_1203, araT

Identifier: PHESYN
Pathway class: Phenylalanine Biosynthesis
Part of: superpathway of phenylalanine, tyrosine, and tryptophan biosynthesis
Linked pathways: prephenate -> tyrosine biosynthesis I; chorismate -> chorismate biosynthesis I
Evidence: computational
